Pyridoxal phosphate biosynthesis in Dyadobacter fermentans DSM 18053

Genome GCF_000023125.1 (Bacteroidota); 5 of 8 orthologous groups present.

- PdxB, 4-phosphoerythronate dehydrogenase (COG1052; EC 1.1.1.290): DFER_RS08125 (WP_015811144.1, 330 aa), DFER_RS21085 (WP_015813678.1, 315 aa)
  4-phospho-D-erythronate + NAD(+) = (R)-3-hydroxy-2-oxo-4-phosphooxybutanoate + NADH + H(+)
- dxs, Deoxyxylulose-5-phosphate synthase (COG1154; EC 2.2.1.7): DFER_RS18950 (WP_015813256.1, 647 aa)
  D-glyceraldehyde 3-phosphate + pyruvate + H(+) = 1-deoxy-D-xylulose 5-phosphate + CO2
- pdxA, 4-hydroxy-L-threonine phosphate dehydrogenase PdxA (COG1995; EC 1.1.1.262): DFER_RS02060 (WP_012780035.1, 368 aa)
  4-(phosphooxy)-L-threonine + NAD(+) = 3-amino-2-oxopropyl phosphate + CO2 + NADH
- pdxJ, Pyridoxine 5'-phosphate synthase PdxJ (COG0854; EC 2.6.99.2): DFER_RS23545 (WP_015814170.1, 239 aa)
  3-amino-2-oxopropyl phosphate + 1-deoxy-D-xylulose 5-phosphate = pyridoxine 5'-phosphate + phosphate + 2 H2O + H(+)
- pdxH, Pyridoxine/pyridoxamine 5'-phosphate oxidase (COG0259; EC 1.4.3.5): DFER_RS02745 (WP_012780168.1, 212 aa)
  (1) pyridoxamine 5'-phosphate + O2 + H2O = pyridoxal 5'-phosphate + H2O2 + NH4(+). (2) pyridoxine 5'-phosphate + O2 = pyridoxal 5'-phosphate + H2O2
Not found in this genome: pdxK (COG2240), SNZ1 (COG0214), SNZ2 (COG0311)
